# Sphingolipid metabolism - Dreissena polymorpha (zebra mussel)
KEGG pathway dpol00600
Organism: Dreissena polymorpha (zebra mussel) (Eukaryotes > Animals > other Protostomes > Mollusks)
Genes are placed on KEGG's reference pathway by orthology. The organism may not use every step.
Class: Metabolism > Lipid metabolism

Sphingosine biosynthesis (module M00099, complete in this genome):
1) Palmitoyl-CoA => 3-Dehydrosphinganine. Palmitoyl-CoA + L-Serine <=> 3-Dehydrosphinganine + CoA + CO2 (R01281, EC 2.3.1.50). Catalysed by serine palmitoyltransferase: 127873217, 127875159, 127860830.
2) 3-Dehydrosphinganine => Sphinganine. Sphinganine + NADP+ <=> 3-Dehydrosphinganine + NADPH + H+ (R02978, EC 1.1.1.102). Catalysed by 3-dehydrosphinganine reductase: 127845863.
3) Sphinganine => Dihydroceramide. Acyl-CoA + Sphinganine <=> CoA + Dihydroceramide (R06517, EC 2.3.1.291, 2.3.1.297). Catalysed by sphingoid base N-palmitoyltransferase: 127855635, 127840421, 127842787; very-long-chain ceramide synthase: 127855676.
4) Dihydroceramide => N-Acylsphingosine. Dihydroceramide + 2 Ferrocytochrome b5 + Oxygen + 2 H+ <=> N-Acylsphingosine + 2 Ferricytochrome b5 + 2 H2O (R06519, EC 1.14.19.17). Catalysed by sphingolipid 4-desaturase/C4-monooxygenase: 127867312, 127871844, 127839319.
5) N-Acylsphingosine => Sphingosine. N-Acylsphingosine + H2O <=> Fatty acid + Sphingosine (R01494, EC 3.5.1.23). Catalysed by acid ceramidase: 127876034, 127879710, 127880193; neutral ceramidase: 127868776, 127868809.

Sphingosine degradation (module M00100, complete in this genome):
1) Sphingosine => Sphingosine 1-phosphate. Sphingosine + ATP <=> Sphingosine 1-phosphate + ADP (R01926, EC 2.7.1.91). Catalysed by sphingosine kinase: 127868476.
2) Sphingosine 1-phosphate => Ethanolamine phosphate. Sphingosine 1-phosphate <=> Ethanolamine phosphate + Hexadecenal (R06516, EC 4.1.2.27). Catalysed by sphinganine-1-phosphate aldolase: 127868528, 127857122, 127876593, 127858788.

Further reactions:
* N-Acylsphingosine => Glucosylceramide. UDP-glucose + N-Acylsphingosine <=> UDP + Glucosylceramide (R01497, EC 2.4.1.80). Catalysed by ceramide glucosyltransferase: 127844479, 127871542, 127852326, 127871555.
* Dihydroceramide => Sphinganine. Dihydroceramide + H2O <=> Fatty acid + Sphinganine (R06518, EC 3.5.1.23). Catalysed by dihydroceramidase: 127834087; acid ceramidase: 127876034, 127879710, 127880193; neutral ceramidase: 127868776, 127868809.
* Sphinganine => Sphinganine 1-phosphate. ATP + Sphinganine <=> ADP + Sphinganine 1-phosphate (R02976, EC 2.7.1.91). Catalysed by sphingosine kinase: 127868476.
* Sphinganine 1-phosphate => Ethanolamine phosphate. Sphinganine 1-phosphate <=> Ethanolamine phosphate + Hexadecanal (R02464, EC 4.1.2.27). Catalysed by sphinganine-1-phosphate aldolase: 127868528, 127857122, 127876593, 127858788.
* Sphinganine 1-phosphate => Sphinganine. Sphinganine 1-phosphate + H2O <=> Sphinganine + Orthophosphate (R06520, EC 3.1.3.4). Catalysed by phospholipid phosphatase: 127847972, 127872254, 127873110, 127874302, 127874318, 127874319, 127874320, 127874324, 127874325, 127874361, 127874878, 127877884; sphingosine-1-phosphate phosphatase 1: 127855487; sphingosine-1-phosphate phosphotase 2: 127871786.
* Phytoceramide => Phytosphingosine. Phytoceramide + H2O <=> Fatty acid + Phytosphingosine (R06528, EC 3.5.1.23). Catalysed by acid ceramidase: 127876034, 127879710, 127880193; neutral ceramidase: 127868776, 127868809.
* N-Acylsphingosine => Ceramide 1-phosphate. ATP + N-Acylsphingosine <=> ADP + Ceramide 1-phosphate (R01495, EC 2.7.1.138). Catalysed by ceramide kinase: 127864900.
* Ceramide 1-phosphate => N-Acylsphingosine. Ceramide 1-phosphate + H2O <=> N-Acylsphingosine + Orthophosphate (R06522, EC 3.1.3.4). Catalysed by phospholipid phosphatase: 127847972, 127872254, 127873110, 127874302, 127874318, 127874319, 127874320, 127874324, 127874325, 127874361, 127874878, 127877884; sphingosine-1-phosphate phosphatase 1: 127855487; sphingosine-1-phosphate phosphotase 2: 127871786.
* Galactosylceramide => N-Acylsphingosine. Galactosylceramide + H2O <=> D-Galactose + N-Acylsphingosine (R03617, EC 3.2.1.46). Catalysed by galactosylceramidase: 127857707, 127859064, 127859943, 127860432, 127841267, 127841268, 127842249, 127842259.
* Sphingomyelin => N-Acylsphingosine. Sphingomyelin + H2O <=> N-Acylsphingosine + Choline phosphate (R02541, EC 3.1.4.12). Catalysed by sphingomyelin phosphodiesterase: 127839762; sphingomyelin phosphodiesterase 2: 127854131; sphingomyelin phosphodiesterase 3: 127845157; sphingomyelin phosphodiesterase 4: 127843685.
* Digalactosylceramide => Galactosylceramide. Digalactosylceramide + H2O <=> Galactosylceramide + D-Galactose (R04019, EC 3.2.1.22). Catalysed by alpha-galactosidase: 127875912, 127876436.
* Galactosylceramide => Sulfatide. 3'-Phosphoadenylyl sulfate + Galactosylceramide <=> Adenosine 3',5'-bisphosphate + Sulfatide (R04017, EC 2.8.2.11). Catalysed by galactosylceramide sulfotransferase: 127847990, 127856404, 127875387, 127837834.
* Digalactosylceramide => Digalactosylceramide sulfate. 3'-Phosphoadenylyl sulfate + Digalactosylceramide <=> Adenosine 3',5'-bisphosphate + Digalactosylceramide sulfate (R05105, EC 2.8.2.11). Catalysed by galactosylceramide sulfotransferase: 127847990, 127856404, 127875387, 127837834.
* Sphingosine => N-Acylsphingosine. Acyl-CoA + Sphingosine <=> CoA + N-Acylsphingosine (R01496, EC 2.3.1.291, 2.3.1.297). Catalysed by sphingoid base N-palmitoyltransferase: 127855635, 127840421, 127842787; very-long-chain ceramide synthase: 127855676.
* Psychosine => Sphingosine. Psychosine + H2O <=> D-Galactose + Sphingosine (R13179, EC 3.2.1.46). Catalysed by galactosylceramidase: 127857707, 127859064, 127859943, 127860432, 127841267, 127841268, 127842249, 127842259.
* Glucosylceramide => N-Acylsphingosine. Glucosylceramide + H2O <=> D-Glucose + N-Acylsphingosine (R01498, EC 3.2.1.45). Catalysed by glucosylceramidase: 127868069, 127861472, 127862538, 127862726; non-lysosomal glucosylceramidase: 127877163, 127879477.
* Lactosylceramide => Glucosylceramide. Lactosylceramide + H2O <=> Glucosylceramide + D-Galactose (R03355, EC 3.2.1.23). Catalysed by beta-galactosidase: 127877168.
* Lactosylceramide => Lactosylceramide sulfate. 3'-Phosphoadenylyl sulfate + Lactosylceramide <=> Adenosine 3',5'-bisphosphate + Lactosylceramide sulfate (R12960, EC 2.8.2.11). Catalysed by galactosylceramide sulfotransferase: 127847990, 127856404, 127875387, 127837834.
* Gangliotriaosylceramide-II3 sulfate => Lactosylceramide sulfate. Gangliotriaosylceramide-II3 sulfate + H2O <=> Lactosylceramide sulfate + N-Acetyl-D-galactosamine (R12963, EC 3.2.1.52). Catalysed by hexosaminidase: 127850376, 127869325, 127858698, 127877112.
* Sphingosine 1-phosphate => Sphingosine. Sphingosine 1-phosphate + H2O <=> Sphingosine + Orthophosphate (R06521, EC 3.1.3.4). Catalysed by phospholipid phosphatase: 127847972, 127872254, 127873110, 127874302, 127874318, 127874319, 127874320, 127874324, 127874325, 127874361, 127874878, 127877884; sphingosine-1-phosphate phosphatase 1: 127855487; sphingosine-1-phosphate phosphotase 2: 127871786.
* Globoside => alpha-D-Galactosyl-(1->4)-beta-D-galactosyl-(1->4)-beta-D-glucosyl-(1<->1)-ceramide. alpha-D-Galactosyl-(1->4)-beta-D-galactosyl-(1->4)-beta-D-glucosyl-(1<->1)-ceramide + N-Acetyl-D-galactosamine <=> Globoside + H2O (R04184, EC 3.2.1.52). Catalysed by hexosaminidase: 127850376, 127869325, 127858698, 127877112.
* alpha-D-Galactosyl-(1->4)-beta-D-galactosyl-(1->4)-beta-D-glucosyl-(1<->1)-ceramide => Lactosylceramide. alpha-D-Galactosyl-(1->4)-beta-D-galactosyl-(1->4)-beta-D-glucosyl-(1<->1)-ceramide + H2O <=> D-Galactose + Lactosylceramide (R03618, EC 3.2.1.22). Catalysed by alpha-galactosidase: 127875912, 127876436.
* D-Galactosyl-N-acetyl-D-galactosaminyl-(N-acetylneuraminyl)-D-galactosyl-D-glucosylceramide => N-Acetyl-D-galactosaminyl-(N-acetylneuraminyl)-D-galactosyl-D-glucosylceramide. D-Galactosyl-N-acetyl-D-galactosaminyl-(N-acetylneuraminyl)-D-galactosyl-D-glucosylceramide + H2O <=> N-Acetyl-D-galactosaminyl-(N-acetylneuraminyl)-D-galactosyl-D-glucosylceramide + D-Galactose (R04633, EC 3.2.1.23). Catalysed by beta-galactosidase: 127877168.
* N-Acetyl-D-galactosaminyl-(N-acetylneuraminyl)-D-galactosyl-D-glucosylceramide => GM3. N-Acetyl-D-galactosaminyl-(N-acetylneuraminyl)-D-galactosyl-D-glucosylceramide + H2O <=> GM3 + N-Acetyl-D-galactosamine (R04586, EC 3.2.1.52). Catalysed by hexosaminidase: 127850376, 127869325, 127858698, 127877112.
* GA1 => GA2. GA1 + H2O <=> GA2 + D-Galactose (R05112, EC 3.2.1.23). Catalysed by beta-galactosidase: 127877168.
* GA2 => Lactosylceramide. GA2 + H2O <=> Lactosylceramide + N-Acetyl-D-galactosamine (R03492, EC 3.2.1.52). Catalysed by hexosaminidase: 127850376, 127869325, 127858698, 127877112.
* D-Glucosylsphingosine => Sphingosine. D-Glucosylsphingosine + H2O <=> D-Glucose + Sphingosine (R13178, EC 3.2.1.45). Catalysed by glucosylceramidase: 127868069, 127861472, 127862538, 127862726; non-lysosomal glucosylceramidase: 127877163, 127879477.

Other genes on the map:
* 127881873: uncharacterized protein LOC127881873 [K12383]
* 127866518: uncharacterized protein LOC127866518 [K12383]
* 127848030: ganglioside GM2 activator-like [K12383]
* 127848573: ganglioside GM2 activator-like isoform X1 [K12383]
* 127850530: ganglioside GM2 activator-like [K12383]
* 127850971: ganglioside GM2 activator-like [K12383]
* 127851211: ganglioside GM2 activator-like [K12383]
* 127851366: ganglioside GM2 activator-like [K12383]
* 127855791: uncharacterized protein LOC127855791 [K12383]
* 127876111: uncharacterized protein LOC127876111 isoform X1 [K12383]
* 127876118: ganglioside GM2 activator-like isoform X1 [K12383]
* 127876121: ganglioside GM2 activator-like isoform X1 [K12383]
* 127876122: uncharacterized protein LOC127876122 [K12383]
* 127876124: ganglioside GM2 activator-like [K12383]
* 127876207: ganglioside GM2 activator-like [K12383]
* 127858015: uncharacterized protein LOC127858015 [K12383]
* 127879714: ganglioside GM2 activator-like isoform X1 [K12383]
* 127880023: ganglioside GM2 activator-like [K12383]

Modules complete in this genome:
* Sphingosine biosynthesis (M00099)
* Sphingosine degradation (M00100)
* Ceramide biosynthesis (M00094)
